Path2Models BMID000000140267: Pyrimidine metabolism
Organism: Korarchaeum cryptofilum (strain OPF8)
46 reactions and 57 genes.
The model assigns no subsystems; reactions are grouped by the KEGG pathway of their KEGG reaction, so a group may be only a fragment of its pathway. Arrows are two-way because the pipeline did not curate directions.

reaction | equation | compartment | EC | gene rule | PMID
ATP:UMP phosphotransferase | UDP + ADP <=> ATP + UMP(2-) | intracellular | 2.7.4.14, 2.7.4.22, 2.7.4.25, 2.7.4.4 | pyrH or cmk or MetaCyc_GH12_1000_MONOMER or MetaCyc_GH12_1510_MONOMER or MetaCyc_GH12_1636_MONOMER | -
Uridine 5'-monophosphate phosphohydrolase | H2O + UMP(2-) <=> uridine + phosphate | intracellular | 3.1.3.1, 3.1.3.2, 3.1.3.25, 3.1.3.31, 3.1.3.5, 3.1.4.16 | surE | -
GTP:uridine 5'-phosphotransferase | H(+) + uridine + GTP <=> H(+) + GDP(2-) + UMP(2-) | intracellular | 2.7.1.48 | - | -
GTP:cytidine 5'-phosphotransferase | H(+) + cytidine + GTP <=> H(+) + GDP(2-) + CMP | intracellular | 2.7.1.-, 2.7.1.48 | - | -
orotidine-5'-phosphate carboxy-lyase (UMP-forming) | H(+) + orotidine 5'-phosphate(3-) <=> CO(2) + UMP(2-) | intracellular | 4.1.1.23 | KCR_RS00820 or MetaCyc_GH12_160_MONOMER or MetaCyc_GH12_1318_MONOMER | -
Uridine triphosphate pyrophosphohydrolase | H(+) + diphosphate(3-) + UMP(2-) <=> UTP (3-) + H2O | intracellular | 3.1.3.31, 3.1.4.1, 3.6.1.19, 3.6.1.23, 3.6.1.8, 3.6.1.9 | rdgB | -
UTP:RNA uridylyltransferase | diphosphate(3-) + A 3'-phosphopolynucleotide <=> UTP (3-) + A 3'-phosphopolynucleotide | intracellular | 2.7.7.48, 2.7.7.52, 2.7.7.6 | KCR_RS00660 or KCR_RS05240 or KCR_RS06770 or spt4 or KCR_RS06945 or KCR_RS07970 or KCR_RS07975 or KCR_RS07980 or KCR_RS08280 or KCR_RS08340 or KCR_RS05410 | -
CTP:RNA cytidylyltransferase (DNA-directed) | A 3'-phosphopolynucleotide + CTP(3-) <=> diphosphate(3-) + A 3'-phosphopolynucleotide | intracellular | 2.7.7.48, 2.7.7.6 | KCR_RS00660 or KCR_RS05240 or KCR_RS06770 or spt4 or KCR_RS06945 or KCR_RS07970 or KCR_RS07975 or KCR_RS07980 or KCR_RS08280 or KCR_RS08340 or KCR_RS05410 | -
Orotidine-5'-phosphate:diphosphate phospho-alpha-D-ribosyl-transferase | orotate + 5-phosphoribosyl diphosphate <=> diphosphate(3-) + orotidine 5'-phosphate(3-) | intracellular | 2.4.2.10 | pyrE or MetaCyc_GH12_159_MONOMER | -
Deoxycytidine triphosphate:DNA deoxynucleotidyltransferase (DNA-directed) | diphosphate(3-) + DNA <=> dCTP(3-) + DNA | intracellular | 2.7.7.7 | KCR_RS06095 or KCR_RS06185 or KCR_RS06440 or KCR_RS07230 or KCR_RS07995 or KCR_RS08010 | -
2'-Deoxyuridine 5'-triphosphate:oxydized-thioredoxin 2'-oxidoreductase | thioredoxin + CTP(3-) <=> thioredoxin disulfide + H2O + dCTP(3-) | intracellular | 1.17.4.2 | nrdD | -
ATP:dCDP phosphotransferase | H(+) + ATP + dCDP <=> dCTP(3-) + ADP | intracellular | 2.7.4.6 | KCR_RS05460 or MetaCyc_GH12_1060_MONOMER | -
dCTP aminohydrolase | H(+) + H2O + dCTP(3-) <=> NH4(+) + dUTP(3-) | intracellular | 3.5.4.13, 3.5.4.14 | dcd or MetaCyc_GH12_137_MONOMER | -
2'-Deoxyuridine 5'-triphosphate:oxydized-thioredoxin 2'-oxidoreductase | thioredoxin disulfide + H2O + dUTP(3-) <=> UTP (3-) + thioredoxin | intracellular | 1.17.4.2 | nrdD | -
2'-Deoxyuridine 5'-diphosphate:oxidized-thioredoxin 2'-oxidoreductase | thioredoxin + UDP <=> thioredoxin disulfide + H2O + dUDP | intracellular | 1.17.4.1 | KCR_RS00710 or MetaCyc_GH12_138_MONOMER | -
ATP:dUDP phosphotransferase | H(+) + ATP + dUDP <=> dUTP(3-) + ADP | intracellular | 2.7.4.6 | KCR_RS05460 or MetaCyc_GH12_1060_MONOMER | -
dUTP nucleotidohydrolase | H2O + dUTP(3-) <=> H(+) + diphosphate(3-) + dUMP | intracellular | 3.6.1.19, 3.6.1.23 | rdgB or MetaCyc_GH12_137_MONOMER | -
5,10-methylenetetrahydrofolate,NADPH:dUMP C-methyltransferase | H(+) + (6R)-5,10-methylenetetrahydrofolate + dUMP + NADPH <=> dTMP + NADP(+) + (6S)-5,6,7,8-tetrahydrofolate | intracellular | 2.1.1.148 | Kcr_0351 or MetaCyc_GH12_354_MONOMER | -
ATP:dTMP phosphotransferase | dTDP + ADP <=> dTMP + ATP | intracellular | 2.7.4.12, 2.7.4.9 | tmk or MetaCyc_GH12_1216_MONOMER | -
Thymidylate 5'-phosphohydrolase | H2O + dTMP <=> thymidine + phosphate | intracellular | 3.1.3.35, 3.1.3.5 | surE | -
NADPH:oxidized-thioredoxin oxidoreductase | H(+) + thioredoxin disulfide + NADPH <=> thioredoxin + NADP(+) | intracellular | 1.6.4.5, 1.8.1.9 | trxB or MetaCyc_GH12_1057_MONOMER | -
2'-Deoxycytidine diphosphate:oxidized-thioredoxin 2'-oxidoreductase | thioredoxin + CDP <=> thioredoxin disulfide + H2O + dCDP | intracellular | 1.17.4.1 | KCR_RS00710 or MetaCyc_GH12_138_MONOMER | -
ATP:dCMP phosphotransferase | dCDP + ADP <=> dCMP(2-) + ATP | intracellular | 2.7.4.14, 2.7.4.25, 2.7.4.- | cmk or MetaCyc_GH12_1510_MONOMER | -
2'-Deoxycytidine 5'-monophosphate phosphohydrolase | H2O + dCMP(2-) <=> 2'-deoxycytidine + phosphate | intracellular | 3.1.3.-, 3.1.3.5 | surE | -
dCDP nucleotidohydrolase | H2O + dCDP <=> H(+) + dCMP(2-) + phosphate | intracellular | 3.6.1.12, 3.6.1.15, 3.6.1.19, 3.6.1.6, 3.6.1.9 | cmk | -
ATP:dUMP phosphotransferase | dUDP + ADP <=> dUMP + ATP | intracellular | 2.7.4.14, 2.7.4.22, 2.7.4.25, 2.7.4.4, 2.7.4.9, 2.7.4.- | tmk | -
deoxythymidine triphosphate:DNA deoxynucleotidyltransferase (DNA-directed) | diphosphate(3-) + DNA <=> dTTP(3-) + DNA | intracellular | 2.7.7.7 | KCR_RS06095 or KCR_RS06185 or KCR_RS06440 or KCR_RS07230 or KCR_RS07995 or KCR_RS08010 | -
ATP:dTDP phosphotransferase | H(+) + dTDP + ATP <=> dTTP(3-) + ADP | intracellular | 2.7.4.6 | KCR_RS05460 or MetaCyc_GH12_1060_MONOMER | -
UMP:diphosphate phospho-alpha-D-ribosyltransferase | uracil + 5-phosphoribosyl diphosphate <=> diphosphate(3-) + UMP(2-) | intracellular | 2.4.2.9 | - | -
ATP:UDP phosphotransferase | H(+) + UDP + ATP <=> UTP (3-) + ADP | intracellular | 2.7.4.6 | KCR_RS05460 or MetaCyc_GH12_1060_MONOMER | -
CTP aminohydrolase | H(+) + H2O + CTP(3-) <=> UTP (3-) + NH4(+) | intracellular | 3.5.4.13 | dcd | -
UTP:ammonia ligase (ADP-forming) | 2 H(+) + CTP(3-) + ADP + phosphate <=> UTP (3-) + NH4(+) + ATP | intracellular | 6.3.4.2 | pyrG | -
Cytosine aminohydrolase | H(+) + H2O + cytosine <=> NH4(+) + uracil | intracellular | 3.5.4.1 | - | -
Cytidine aminohydrolase | H(+) + H2O + cytidine <=> NH4(+) + uridine | intracellular | 3.5.4.5 | - | -
Uridine:phosphate alpha-D-ribosyltransferase | uridine + phosphate <=> uracil + alpha-D-ribose 1-phosphate(2-) | intracellular | 2.4.2.2, 2.4.2.3 | MetaCyc_GH12_288_MONOMER | -
uracil hydro-lyase (adding D-ribose 5-phosphate;pseudouridine-5'-phosphate-forming) | H2O + pseudouridine 5'-phosphate(2-) <=> uracil + D-ribose 5-phosphate | intracellular | 3.2.-.-, 4.2.1.70 | MetaCyc_GH12_1632_MONOMER or MetaCyc_GH12_1454_MONOMER or MetaCyc_GH12_1616_MONOMER | -
UTP:L-glutamine amido-ligase (ADP-forming) | 2 H(+) + CTP(3-) + ADP + L-glutamate + phosphate <=> UTP (3-) + H2O + ATP + L-glutamine zwitterion | intracellular | 6.3.4.2 | pyrG or MetaCyc_GH12_1168_MONOMER | -
hydrogen-carbonate:L-glutamine amido-ligase (ADP-forming, carbamate-phosphorylating) | H2O + 2 ATP + L-glutamine zwitterion + bicarbonate <=> 2 H(+) + carbamoyl phosphate(2-) + 2 ADP + L-glutamate + phosphate | intracellular | 6.3.5.5 | MetaCyc_GH12_1259_MONOMER | -
carbamoyl-phosphate:L-aspartate carbamoyltransferase | H(+) + N-carbamoyl-L-aspartate(2-) + phosphate <=> carbamoyl phosphate(2-) + L-aspartate(1-) | intracellular | 2.1.3.2 | pyrI or pyrB or MetaCyc_GH12_157_MONOMER or MetaCyc_GH12_158_MONOMER | -
(S)-dihydroorotate:fumarate oxidoreductase | orotate + succinate(2-) <=> (S)-dihydroorotate + fumarate(2-) | intracellular | 1.3.98.1 | KCR_RS01260 or MetaCyc_GH12_245_MONOMER | -
(S)-dihydroorotate amidohydrolase | H2O + (S)-dihydroorotate <=> H(+) + N-carbamoyl-L-aspartate(2-) | intracellular | 3.5.2.3 | KCR_RS00795 or MetaCyc_GH12_155_MONOMER | -
(S)-dihydroorotate:quinone oxidoreductase | orotate + a quinol <=> a quinone + (S)-dihydroorotate | intracellular | 1.3.5.2 | KCR_RS01260 | -
(S)-dihydroorotate:NAD+ oxidoreductase | H(+) + NADH(2-) + orotate <=> (S)-dihydroorotate + NAD(+) | intracellular | 1.3.1.14, 1.3.3.2, 1.3.99.11 | KCR_RS01260 or MetaCyc_GH12_245_MONOMER | -
ATP:CDP phosphotransferase | H(+) + CDP + ATP <=> CTP(3-) + ADP | intracellular | 2.7.4.3, 2.7.4.6 | KCR_RS05460 or MetaCyc_GH12_1060_MONOMER | -
ATP:CMP phosphotransferase | CDP + ADP <=> ATP + CMP | intracellular | 2.7.4.14, 2.7.4.25, 2.7.4.3 | cmk or MetaCyc_GH12_1510_MONOMER | -
Cytidine-5'-monophosphate phosphohydrolase | H2O + CMP <=> cytidine + phosphate | intracellular | 3.1.3.1, 3.1.3.2, 3.1.3.5 | surE | -

Genes: KCR_RS00710, MetaCyc_GH12_138_MONOMER, pyrH, cmk, MetaCyc_GH12_1000_MONOMER, MetaCyc_GH12_1510_MONOMER, MetaCyc_GH12_1636_MONOMER, Kcr_0351, MetaCyc_GH12_354_MONOMER, pyrI, pyrB, MetaCyc_GH12_157_MONOMER, MetaCyc_GH12_158_MONOMER, KCR_RS00795, MetaCyc_GH12_155_MONOMER, KCR_RS01260, MetaCyc_GH12_245_MONOMER, pyrE, MetaCyc_GH12_159_MONOMER, KCR_RS00660, KCR_RS05240, KCR_RS06770, spt4, KCR_RS06945, KCR_RS07970, KCR_RS07975, KCR_RS07980, KCR_RS08280, KCR_RS08340, KCR_RS05410, KCR_RS05460, MetaCyc_GH12_1060_MONOMER, dcd, pyrG, MetaCyc_GH12_1168_MONOMER, surE, trxB, MetaCyc_GH12_1057_MONOMER, nrdD, MetaCyc_GH12_137_MONOMER, KCR_RS06095, KCR_RS06185, KCR_RS06440, KCR_RS07230, KCR_RS07995, KCR_RS08010, tmk, MetaCyc_GH12_1216_MONOMER, KCR_RS00820, MetaCyc_GH12_160_MONOMER, MetaCyc_GH12_1318_MONOMER, rdgB, MetaCyc_GH12_1632_MONOMER, MetaCyc_GH12_1454_MONOMER, MetaCyc_GH12_1616_MONOMER, MetaCyc_GH12_288_MONOMER, MetaCyc_GH12_1259_MONOMER